Organism: Paracoccus alkenifer. Proteins placed by automatic annotation (unreviewed entries).

Member: L-erythrulose-1-phosphate isomerase (EC 5.3.1.33). Genes: tpiA (SAMN04488075_1550, A0A1H6LR75)
  L-erythrulose 1-phosphate = D-erythrulose 4-phosphate [RHEA:49588]

Pathway: erythritol degradation (carbohydrate metabolism) in Paracoccus alkenifer.
